MapMan bin: Protein biosynthesis > translation elongation > eEF5 poly-P/G elongation factor activity > regulatory eEF5 hypusination > deoxyhypusine synthase
Species: Physcomitrium patens
Database: MapMan bin assignment (PLAZA 5.0)
Identifier: 17.5.3.2.1
Parent bin: Protein biosynthesis > translation elongation > eEF5 poly-P/G elongation factor activity > regulatory eEF5 hypusination

Genes assigned to this bin (1):
- LOC112274284 (deoxyhypusine synthase)
